# Protein homeostasis > autophagy > nucleation complexes > complex-I component ATG14

Organism: Cardamine hirsuta
Source: MapMan bin assignment (PLAZA 5.0)

Genes assigned to this bin (2):
- CARHR259570
- CARHR071380

Identifier: 19.3.2.5
Parent bin: Protein homeostasis > autophagy > nucleation complexes
